Pathway: Tyrosine metabolism - Thermomicrobium roseum
KEGG pathway tro00350
Organism: Thermomicrobium roseum (Prokaryotes > Bacteria > Thermomicrobiota > Thermomicrobium)
Genes are placed on KEGG's reference pathway by orthology. The organism may not use every step.
Only part of this genome's gene assignments is listed here.
Class: Metabolism > Amino acid metabolism

[Reactions]
L-Tyrosine <=> 3-(4-Hydroxyphenyl)pyruvate. L-Tyrosine + 2-Oxoglutarate <=> 3-(4-Hydroxyphenyl)pyruvate + L-Glutamate (R00734, EC 2.6.1.1, 2.6.1.9). Catalysed by aspartate aminotransferase: trd_1303, trd_A0812; histidinol-phosphate aminotransferase: hisC (trd_0435).
3-Fumarylpyruvate => Pyruvate + Fumarate. 3-Fumarylpyruvate + H2O <=> Fumarate + Pyruvate (R01085, EC 3.7.1.5). Catalysed by acylpyruvate hydrolase: trd_A0475.
4-Hydroxyphenylacetate => 3,4-Dihydroxyphenylacetate. 4-Hydroxyphenylacetate + Oxygen + NADH + H+ <=> 3,4-Dihydroxyphenylacetate + NAD+ + H2O (R02698, EC 1.14.14.9). Catalysed by 4-hydroxyphenylacetate 3-monooxygenase: trd_A0929, trd_A0931.
2,4-Dihydroxyhept-2-enedioate => Succinate semialdehyde. Succinate semialdehyde + Pyruvate <=> 2,4-Dihydroxyhept-2-enedioate (R01647, EC 4.1.2.52). Catalysed by 4-hydroxy-2-oxoheptanedioate aldolase: trd_1129, trd_1626.
3-Hydroxyphenylacetate => 3,4-Dihydroxyphenylacetate. 3-Hydroxyphenylacetate + Oxygen + NADH + H+ <=> 3,4-Dihydroxyphenylacetate + NAD+ + H2O (R03299, EC 1.14.14.9). Catalysed by 4-hydroxyphenylacetate 3-monooxygenase: trd_A0929, trd_A0931.
3,4-Dihydroxyphenylethyleneglycol <=> 3,4-Dihydroxymandelaldehyde. 3,4-Dihydroxyphenylethyleneglycol + NAD+ <=> 3,4-Dihydroxymandelaldehyde + NADH + H+ (R04880, EC 1.1.1.1). Catalysed by S-(hydroxymethyl)glutathione dehydrogenase / alcohol dehydrogenase: trd_0767; alcohol dehydrogenase, propanol-preferring: trd_0582, trd_A0754.
